One subsystem of fwgem Scytosiphon promiscuus MALE, a genome-scale metabolic model of Scytosiphon promiscuus: 3 reactions and 5 genes.

- CTP + phosphocholine + H+ → CDP-choline + diphosphate in the cytosol. CTP:choline-phosphate cytidylyltransferase, encoded by (S_promiscuus_M_contig14_2807_1) or (S_promiscuus_M_contig11_1716_1).
- a 1,2-diacyl-sn-glycerol + CDP-choline ⇌ a phosphatidylcholine + CMP + H+ in the cytosol. diacylglycerol cholinephosphotransferase, encoded by (S_promiscuus_M_contig4_12414_1) or (S_promiscuus_M_contig20_5791_1).
- a phosphatidylcholine + H2O → a phosphatidate + choline + H+ in the cytosol. N-acylphosphatidylethanolamine-specific phospholipase D, encoded by S_promiscuus_M_contig22_6344_1.

Genes: S_promiscuus_M_contig14_2807_1, S_promiscuus_M_contig11_1716_1, S_promiscuus_M_contig22_6344_1, S_promiscuus_M_contig4_12414_1, S_promiscuus_M_contig20_5791_1

Subsystem: choline biosynthesis III